D-glycero-D-manno-heptose 7-phosphate biosynthesis in Paraburkholderia dinghuensis

Class: Carbohydrate biosynthesis. Proteins placed by automatic annotation (unreviewed entries).

Sub-pathway: D-glycero-alpha-D-manno-heptose 7-phosphate and D-glycero-beta-D-manno-heptose 7-phosphate from sedoheptulose 7-phosphate
Step 1 of 1: D-sedoheptulose-7-phosphate isomerase (EC 5.3.1.28). Genes: gmhA (D1Y85_20830, A0A3N6MI43)
  2 D-sedoheptulose 7-phosphate = D-glycero-alpha-D-manno-heptose 7-phosphate + D-glycero-beta-D-manno-heptose 7-phosphate [RHEA:27489]
